Organism: Gossypium barbadense. Proteins placed by automatic annotation (unreviewed entries).

Sub-pathway: acetoacetate and fumarate from L-phenylalanine
Step 4 of 6: homogentisate 1,2-dioxygenase (EC 1.13.11.5). Genes: ES319_A01G058900v1 (A0A2P5X0A8), ES319_D01G057100v1 (A0A5J5SKB7)
  homogentisate + O2 = 4-maleylacetoacetate + H(+) [RHEA:15449]
Step 6 of 6: fumarylacetoacetase (EC 3.7.1.2). Genes: ES319_D13G173100v1 (A0A5J5NN80), ES319_D07G206900v1 (A0A5J5QT82), ES319_D06G251300v1 (A0A5J5R7N4), ES319_D05G183500v1 (A0A5J5RF95), ES319_A06G228200v1 (A0A5J5VIW4), ES319_A05G182900v1 (A0A5J5VRM5)
  4-fumarylacetoacetate + H2O = acetoacetate + fumarate + H(+) [RHEA:10244]

Pathway: L-phenylalanine degradation (amino-acid degradation) in Gossypium barbadense.
